Pathway: Other types of O-glycan biosynthesis - Guillardia theta
KEGG pathway gtt00514
Organism: Guillardia theta (Eukaryotes > Protists > other Eukaryota > Cryptomonads)
Projected from a reference pathway through KEGG orthologs, so not all of it need apply to this organism.
Class: Metabolism > Glycan biosynthesis and metabolism

O-linked glycosylation is the attachment of monosaccharides to the hydroxyl groups of amino acids, mostly serine and threonine, and is found in eukaryotes, archaea and bacteria. O-glycans exhibit diverse types of modifications where the innermost monosaccharide is N-acetylgalactosamine (map00512), mannose in mammals (map00515), and others (this map) including N-acetylglucosamine, fucose, glucose, galactose, mannose in yeast and arabinose in plants.

Reactions
GDP-L-fucose + [Protein]-L-serine <=> GDP + G13052 (R09295, EC 2.4.1.221). Catalysed by peptide-O-fucosyltransferase: GUITHDRAFT_104600.
UDP-N-acetyl-D-glucosamine + [Protein]-L-serine <=> UDP + G12573 (R09304, EC 2.4.1.255). Catalysed by protein O-GlcNAc transferase: GUITHDRAFT_100772, GUITHDRAFT_101001, GUITHDRAFT_103694, GUITHDRAFT_103951, GUITHDRAFT_105934, GUITHDRAFT_107237, GUITHDRAFT_108736, GUITHDRAFT_109591, GUITHDRAFT_110718, GUITHDRAFT_115669, GUITHDRAFT_121883, GUITHDRAFT_131413, GUITHDRAFT_131550, GUITHDRAFT_132290, GUITHDRAFT_132555, GUITHDRAFT_134689, GUITHDRAFT_135804, GUITHDRAFT_137259, GUITHDRAFT_139868, GUITHDRAFT_140027, GUITHDRAFT_140331, GUITHDRAFT_146593, GUITHDRAFT_147284, GUITHDRAFT_148138, GUITHDRAFT_160947, GUITHDRAFT_162101, GUITHDRAFT_163259, GUITHDRAFT_163991, GUITHDRAFT_166087, GUITHDRAFT_69463, GUITHDRAFT_70511, GUITHDRAFT_75246, GUITHDRAFT_81153, GUITHDRAFT_99261.

Other genes on the map
GUITHDRAFT_75190: hypothetical protein [K09669; EC 2.4.1.221]
GUITHDRAFT_116905: hypothetical protein [K20781; EC 2.4.1.-]
